KBase model GCF_000967425.1: Reactions with no subsystem (part 2 of 2)
Organism: Pseudorhizobium banfieldiae
213 reactions and 227 genes.

105. 4-methyl-3-oxo-hexanoyl-ACP:NADP+ oxidoreductase (rxn05360_c0), EC 1.1.1.0
   NADPH + H+ + 4-methyl-3-oxo-hexanoyl-ACP <-> NADP + 4-methyl-3-hydroxy-hexanoyl-ACP  (cytosol)
   Genes: NT26_RS11915 and NT26_RS01680 and NT26_RS19925 and NT26_RS10740 and NT26_RS05420 and NT26_RS17945 and NT26_RS00290 and NT26_RS19520 and NT26_RS18810 and NT26_RS00880 and NT26_RS13335 and NT26_RS17650 and NT26_RS00870 and NT26_RS02930 and NT26_RS03400 and NT26_RS14660 and NT26_RS11500

106. 4-methyl-3-hydroxy-hexanoyl-ACP hydro-lyase (rxn05361_c0), EC 4.2.1.0
   4-methyl-3-hydroxy-hexanoyl-ACP -> H2O + 4-methyl-trans-hex-2-enoyl-ACP  (cytosol)

107. 4-methyl-trans-hex-2-enoyl-ACP:NAD+ oxidoreductase (A-specific) (rxn05433_c0), EC 1.3.1.0
   NADH + H+ + 4-methyl-trans-hex-2-enoyl-ACP -> NAD + 4-methyl-hexanoyl-ACP  (cytosol)
   Genes: NT26_RS02450 and NT26_RS18880

108. 4-methyl-hexanoyl-ACP:malonyl-[acyl-carrier-protein] C-acyltransferase (decarboxylating) (rxn05363_c0), EC 2.3.1.0
   Malonyl-acyl-carrierprotein- + 4-methyl-hexanoyl-ACP -> CO2 + ACP + 6-methyl-3-oxo-octanoyl-ACP  (cytosol)
   Genes: NT26_RS02835 and NT26_RS09495 and NT26_RS09490 and NT26_RS05430 and NT26_RS05810

109. 6-methyl-3-oxo-octanoyl-ACP:NADP+ oxidoreductase (rxn05364_c0), EC 1.1.1.0
   NADPH + H+ + 6-methyl-3-oxo-octanoyl-ACP <-> NADP + 6-methyl-3-hydroxy-octanoyl-ACP  (cytosol)
   Genes: NT26_RS11915 and NT26_RS01680 and NT26_RS19925 and NT26_RS10740 and NT26_RS05420 and NT26_RS17945 and NT26_RS00290 and NT26_RS19520 and NT26_RS18810 and NT26_RS13335 and NT26_RS00880 and NT26_RS17650 and NT26_RS00870 and NT26_RS02930 and NT26_RS03400 and NT26_RS14660 and NT26_RS11500

110. 6-methyl-3-hydroxy-octanoyl-ACP hydro-lyase (rxn05365_c0), EC 4.2.1.0
   6-methyl-3-hydroxy-octanoyl-ACP -> H2O + 6-methyl-trans-oct-2-enoyl-ACP  (cytosol)

111. 6-methyl-trans-oct-2-enoyl-ACP:NAD+ oxidoreductase (A-specific) (rxn05434_c0), EC 1.3.1.0
   NADH + H+ + 6-methyl-trans-oct-2-enoyl-ACP -> NAD + 6-methyl-octanoyl-ACP  (cytosol)
   Genes: NT26_RS02450 and NT26_RS18880

112. 6-methyl-octanoyl-ACP:malonyl-[acyl-carrier-protein] C-acyltransferase (decarboxylating) (rxn05367_c0), EC 2.3.1.0
   Malonyl-acyl-carrierprotein- + 6-methyl-octanoyl-ACP -> CO2 + ACP + 8-methyl-3-oxo-decanoyl-ACP  (cytosol)
   Genes: NT26_RS02835 and NT26_RS09495 and NT26_RS09490 and NT26_RS05430 and NT26_RS05810

113. 8-methyl-3-oxo-decanoyl-ACP:NADP+ oxidoreductase (rxn05368_c0), EC 1.1.1.0
   NADPH + H+ + 8-methyl-3-oxo-decanoyl-ACP <-> NADP + 8-methyl-3-hydroxy-decanoyl-ACP  (cytosol)
   Genes: NT26_RS11915 and NT26_RS01680 and NT26_RS19925 and NT26_RS10740 and NT26_RS05420 and NT26_RS17945 and NT26_RS00290 and NT26_RS19520 and NT26_RS13335 and NT26_RS00880 and NT26_RS18810 and NT26_RS00870 and NT26_RS17650 and NT26_RS02930 and NT26_RS03400 and NT26_RS14660 and NT26_RS11500

114. 8-methyl-3-hydroxy-decanoyl-ACP hydro-lyase (rxn05369_c0), EC 4.2.1.0
   8-methyl-3-hydroxy-decanoyl-ACP -> H2O + 8-methyl-trans-dec-2-enoyl-ACP  (cytosol)

115. 8-methyl-trans-dec-2-enoyl-ACP:NAD+ oxidoreductase (A-specific) (rxn05435_c0), EC 1.3.1.0
   NADH + H+ + 8-methyl-trans-dec-2-enoyl-ACP -> NAD + 8-methyl-decanoyl-ACP  (cytosol)
   Genes: NT26_RS02450 and NT26_RS18880

116. 8-methyl-decanoyl-ACP:malonyl-[acyl-carrier-protein] C-acyltransferase (decarboxylating) (rxn05371_c0), EC 2.3.1.0
   Malonyl-acyl-carrierprotein- + 8-methyl-decanoyl-ACP -> CO2 + ACP + 10-methyl-3-oxo-dodecanoyl-ACP  (cytosol)
   Genes: NT26_RS02835 and NT26_RS09495 and NT26_RS09490 and NT26_RS05430 and NT26_RS05810

117. 10-methyl-3-oxo-dodecanoyl-ACP:NADP+ oxidoreductase (rxn05372_c0), EC 1.1.1.0
   NADPH + H+ + 10-methyl-3-oxo-dodecanoyl-ACP <-> NADP + 10-methyl-3-hydroxy-dodecanoyl-ACP  (cytosol)
   Genes: NT26_RS11915 and NT26_RS01680 and NT26_RS19925 and NT26_RS10740 and NT26_RS05420 and NT26_RS17945 and NT26_RS00290 and NT26_RS19520 and NT26_RS18810 and NT26_RS00880 and NT26_RS13335 and NT26_RS17650 and NT26_RS00870 and NT26_RS02930 and NT26_RS03400 and NT26_RS14660 and NT26_RS11500

118. 10-methyl-3-hydroxy-dodecanoyl-ACP hydro-lyase (rxn05373_c0), EC 4.2.1.0
   10-methyl-3-hydroxy-dodecanoyl-ACP -> H2O + 10-methyl-trans-dodec-2-enoyl-ACP  (cytosol)

119. 10-methyl-trans-dodec-2-enoyl-ACP:NAD+ oxidoreductase (A-specific) (rxn05436_c0), EC 1.3.1.0
   NADH + H+ + 10-methyl-trans-dodec-2-enoyl-ACP -> NAD + 10-methyl-dodecanoyl-ACP  (cytosol)
   Genes: NT26_RS02450 and NT26_RS18880

120. 10-methyl-dodecanoyl-ACP:malonyl-[acyl-carrier-protein] C-acyltransferase (decarboxylating) (rxn05375_c0), EC 2.3.1.0
   Malonyl-acyl-carrierprotein- + 10-methyl-dodecanoyl-ACP -> CO2 + ACP + 12-methyl-3-oxo-tetra-decanoyl-ACP  (cytosol)
   Genes: NT26_RS02835 and NT26_RS09495 and NT26_RS09490 and NT26_RS05430 and NT26_RS05810

121. 12-methyl-3-oxo-tetra-decanoyl-ACP:NADP+ oxidoreductase (rxn05376_c0), EC 1.1.1.0
   NADPH + H+ + 12-methyl-3-oxo-tetra-decanoyl-ACP <-> NADP + 12-methyl-3-hydroxy-tetra-decanoyl-ACP  (cytosol)
   Genes: NT26_RS11915 and NT26_RS01680 and NT26_RS19925 and NT26_RS10740 and NT26_RS05420 and NT26_RS17945 and NT26_RS00290 and NT26_RS19520 and NT26_RS13335 and NT26_RS00880 and NT26_RS18810 and NT26_RS00870 and NT26_RS17650 and NT26_RS02930 and NT26_RS03400 and NT26_RS14660 and NT26_RS11500

122. 12-methyl-3-hydroxy-tetra-decanoyl-ACP hydro-lyase (rxn05377_c0), EC 4.2.1.0
   12-methyl-3-hydroxy-tetra-decanoyl-ACP -> H2O + 12-methyl-trans-tetra-dec-2-enoyl-ACP  (cytosol)

123. 12-methyl-trans-tetra-dec-2-enoyl-ACP:NAD+ oxidoreductase (A-specific) (rxn05437_c0), EC 1.3.1.0
   NADH + H+ + 12-methyl-trans-tetra-dec-2-enoyl-ACP -> NAD + 12-methyl-tetra-decanoyl-ACP  (cytosol)
   Genes: NT26_RS02450 and NT26_RS18880

124. 12-methyl-tetra-decanoyl-ACP:malonyl-[acyl-carrier-protein] C-acyltransferase (decarboxylating) (rxn05379_c0), EC 2.3.1.0
   Malonyl-acyl-carrierprotein- + 12-methyl-tetra-decanoyl-ACP -> CO2 + ACP + 14-methyl-3-oxo-hexa-decanoyl-ACP  (cytosol)
   Genes: NT26_RS02835 and NT26_RS09495 and NT26_RS09490 and NT26_RS05430 and NT26_RS05810

125. 14-methyl-3-oxo-hexa-decanoyl-ACP:NADP+ oxidoreductase (rxn05380_c0), EC 1.1.1.0
   NADPH + H+ + 14-methyl-3-oxo-hexa-decanoyl-ACP <-> NADP + 14-methyl-3-hydroxy-hexa-decanoyl-ACP  (cytosol)
   Genes: NT26_RS11915 and NT26_RS01680 and NT26_RS19925 and NT26_RS10740 and NT26_RS05420 and NT26_RS17945 and NT26_RS00290 and NT26_RS19520 and NT26_RS18810 and NT26_RS13335 and NT26_RS00880 and NT26_RS17650 and NT26_RS00870 and NT26_RS02930 and NT26_RS03400 and NT26_RS14660 and NT26_RS11500

126. 14-methyl-3-hydroxy-hexa-decanoyl-ACP hydro-lyase (rxn05381_c0), EC 4.2.1.0
   14-methyl-3-hydroxy-hexa-decanoyl-ACP -> H2O + 14-methyl-trans-hexa-dec-2-enoyl-ACP  (cytosol)

127. 14-methyl-trans-hexa-dec-2-enoyl-ACP:NAD+ oxidoreductase (A-specific) (rxn05438_c0), EC 1.3.1.0
   NADH + H+ + 14-methyl-trans-hexa-dec-2-enoyl-ACP -> NAD + 14-methyl-hexa-decanoyl-ACP  (cytosol)
   Genes: NT26_RS02450 and NT26_RS18880

128. citrate hydroxymutase (rxn00973_c0), EC 4.2.1.3
   Citrate <-> Isocitrate  (cytosol)
   Genes: NT26_RS16860

129. carbamate hydro-lyase (rxn05063_c0), EC 4.2.1.104
   H2O + Cyanate -> Carbamate  (cytosol)
   Genes: NT26_RS15320

130. DNA replication (rxn13783_c0)
   -> DNA replication  (cytosol)
   Genes: NT26_RS05610 and NT26_RS06245 and NT26_RS19225 and NT26_RS10905 and NT26_RS08565 and NT26_RS00005 and NT26_RS05680 and NT26_RS10240 and NT26_RS07545 and NT26_RS20330 and NT26_RS16560 and NT26_RS02640 and NT26_RS08640 and NT26_RS18210 and NT26_RS18050 and NT26_RS06190 and NT26_RS06650 and NT26_RS06710 and NT26_RS18310 and NT26_RS07540 and NT26_RS08630 and NT26_RS08435 and NT26_RS10140

131. aminopeptidase (rxn12637_c0), EC 3.4.13.18
   H2O + gly-asp-L <-> Glycine + L-Aspartate  (cytosol)
   Genes: (NT26_RS09700 and NT26_RS11620) or NT26_RS05480 or NT26_RS04510 or NT26_RS19905

132. Gly-Phe aminopeptidase (rxn12846_c0), EC 3.4.11.2
   H2O + Gly-Phe <-> Glycine + L-Phenylalanine  (cytosol)
   Genes: (NT26_RS09700 and NT26_RS11620) or NT26_RS05480 or NT26_RS04510 or NT26_RS19905

133. aminopeptidase (rxn12641_c0), EC 3.4.13.18
   H2O + L-alanylglycine <-> Glycine + L-Alanine  (cytosol)
   Genes: (NT26_RS09700 and NT26_RS11620) or NT26_RS05480 or NT26_RS04510 or NT26_RS19905

134. Gly-Try aminopeptidase (rxn12847_c0), EC 3.4.11.2
   H2O + Gly-Tyr <-> Glycine + L-Tyrosine  (cytosol)
   Genes: (NT26_RS09700 and NT26_RS11620) or NT26_RS05480 or NT26_RS04510 or NT26_RS19905

135. aminopeptidase (rxn12646_c0), EC 3.4.13.18
   H2O + Gly-Gln <-> Glycine + L-Glutamine  (cytosol)
   Genes: (NT26_RS09700 and NT26_RS11620) or NT26_RS05480 or NT26_RS04510 or NT26_RS19905

136. Gly-Cys aminopeptidase (rxn12844_c0), EC 3.4.11.2
   H2O + Gly-Cys <-> Glycine + L-Cysteine  (cytosol)
   Genes: (NT26_RS09700 and NT26_RS11620) or NT26_RS05480 or NT26_RS04510 or NT26_RS19905

137. methionyl aminopeptidase (rxn12634_c0)
   H2O + gly-glu-L <-> L-Glutamate + Glycine  (cytosol)
   Genes: (NT26_RS09700 and NT26_RS11620) or NT26_RS05480 or NT26_RS04510 or NT26_RS19905

138. 10-Formyltetrahydrofolate:L-glutamate ligase (ADP-forming) (rxn01210_c0), EC 6.3.2.12, 6.3.2.17
   ATP + L-Glutamate + 10-Formyltetrahydrofolate -> ADP + Phosphate + H+ + 10-Formyl-THF-L-glutamate  (cytosol)
   Genes: NT26_RS18360

139. methionyl aminopeptidase (rxn12640_c0)
   H2O + ala-L-glu-L <-> L-Glutamate + L-Alanine  (cytosol)
   Genes: (NT26_RS09700 and NT26_RS11620) or NT26_RS05480 or NT26_RS04510 or NT26_RS19905

140. 4-Hydroxy-L-glutamate:2-oxoglutarate aminotransferase (rxn02339_c0), EC 2.6.1.23
   2-Oxoglutarate + 4-Hydroxy-L-glutamate <-> L-Glutamate + 4-Hydroxy-2-oxoglutarate  (cytosol)
   Genes: NT26_RS09680 and NT26_RS11035 and NT26_RS14165 and NT26_RS14150

141. gamma-glutamyltranspeptidase family protein (rxn02792_c0), EC 2.3.2.2
   L-Glutamate + H+ + L-3-Cyanoalanine -> H2O + CO2 + gamma-Glutamyl-3-aminopropiononitrile  (cytosol)
   Genes: NT26_RS06010 and NT26_RS18690

142. methionyl aminopeptidase (rxn12644_c0)
   H2O + ala-L-Thr-L <-> L-Alanine + L-Threonine  (cytosol)
   Genes: (NT26_RS09700 and NT26_RS11620) or NT26_RS05480 or NT26_RS04510 or NT26_RS19905

143. aminopeptidase (rxn12639_c0), EC 3.4.13.18
   H2O + Ala-Gln <-> L-Alanine + L-Glutamine  (cytosol)
   Genes: (NT26_RS09700 and NT26_RS11620) or NT26_RS05480 or NT26_RS04510 or NT26_RS19905

144. aminopeptidase (rxn12633_c0), EC 3.4.13.18
   H2O + ala-L-asp-L <-> L-Alanine + L-Aspartate  (cytosol)
   Genes: (NT26_RS09700 and NT26_RS11620) or NT26_RS05480 or NT26_RS04510 or NT26_RS19905

145. aminopeptidase (rxn12642_c0), EC 3.4.13.18
   H2O + Ala-His <-> L-Alanine + L-Histidine  (cytosol)
   Genes: (NT26_RS09700 and NT26_RS11620) or NT26_RS05480 or NT26_RS04510 or NT26_RS19905

146. methionyl aminopeptidase (rxn12636_c0)
   H2O + H+ + met-L-ala-L <-> L-Alanine + L-Methionine  (cytosol)
   Genes: (NT26_RS09700 and NT26_RS11620) or NT26_RS05480 or NT26_RS04510 or NT26_RS19905

147. aminopeptidase (rxn12635_c0), EC 3.4.13.18
   H2O + Gly-Met <-> Glycine + L-Methionine  (cytosol)
   Genes: (NT26_RS09700 and NT26_RS11620) or NT26_RS05480 or NT26_RS04510 or NT26_RS19905

148. Gly-Leu aminopeptidase (rxn12845_c0), EC 3.4.11.2
   H2O + Gly-Leu <-> Glycine + L-Leucine  (cytosol)
   Genes: (NT26_RS09700 and NT26_RS11620) or NT26_RS05480 or NT26_RS04510 or NT26_RS19905

149. methionyl aminopeptidase (rxn12645_c0)
   H2O + gly-asn-L <-> Glycine + L-Asparagine  (cytosol)
   Genes: (NT26_RS09700 and NT26_RS11620) or NT26_RS05480 or NT26_RS04510 or NT26_RS19905

150. NAD kinase (dTTP) (rxn10060_c0), EC 2.7.1.23
   NAD + TTP <-> NADP + H+ + dTDP  (cytosol)
   Genes: NT26_RS06410

151. methionyl aminopeptidase (rxn12638_c0)
   H2O + gly-pro-L -> Glycine + L-Proline  (cytosol)
   Genes: (NT26_RS09700 and NT26_RS11620) or NT26_RS05480 or NT26_RS04510 or NT26_RS19905

152. (S)-2-methylbutanoyl-CoA:oxygen 2,3-oxidoreductase (rxn02268_c0), EC 1.3.99.2
   O2 + 2 2-Methylbutyryl-CoA -> 2 H2O + 2 Tiglyl-CoA  (cytosol)
   Genes: NT26_RS00815 and NT26_RS03475 and NT26_RS19005

153. FACOAL150(anteiso) (rxn05248_c0), EC 6.2.1.3
   ATP + CoA + fa4 -> PPi + AMP + fa4coa  (cytosol)
   Genes: NT26_RS10735 and NT26_RS18010 and NT26_RS00320 and NT26_RS15230 and NT26_RS00340 and NT26_RS02765 and NT26_RS15915

154. NCAIR synthetase and NCAIR mutase (rxn05229_c0)
   ATP + H2CO3 + AIR -> ADP + Phosphate + H+ + 5'-Phosphoribosyl-4-carboxy-5-aminoimidazole  (cytosol)
   Genes: NT26_RS12950 and NT26_RS12945

155. 14-methyl-trans-pentadec-2-enoyl-ACP:NAD+ oxidoreductase (A-specific) (rxn05450_c0), EC 1.3.1.0
   NADH + H+ + 14-methyl-trans-pentadec-2-enoyl-ACP -> NAD + 14-methyl-pentadecanoyl-ACP  (cytosol)
   Genes: NT26_RS02450 and NT26_RS18880

156. Acetyl-CoA:carbon-dioxide ligase (ADP-forming) (rxn06673_c0), EC 6.4.1.2
   Acetyl-CoA + Carboxybiotin-carboxyl-carrier protein -> Malonyl-CoA + Holo-[carboxylase]  (cytosol)
   Genes: NT26_RS16410 and NT26_RS18355

157. 10-methyl-trans-undec-2-enoyl-ACP:NAD+ oxidoreductase (A-specific) (rxn05448_c0), EC 1.3.1.0
   NADH + H+ + 10-methyl-trans-undec-2-enoyl-ACP -> NAD + 10-methyl-undecanoyl-ACP  (cytosol)
   Genes: NT26_RS02450 and NT26_RS18880

158. 10-methyl-undecanoyl-ACP:malonyl-[acyl-carrier-protein] C-acyltransferase (decarboxylating) (rxn05425_c0), EC 2.3.1.0
   Malonyl-acyl-carrierprotein- + 10-methyl-undecanoyl-ACP -> CO2 + ACP + 12-methyl-3-oxo-tridecanoyl-ACP  (cytosol)
   Genes: NT26_RS02835 and NT26_RS09495 and NT26_RS09490 and NT26_RS05430 and NT26_RS05810

159. 12-methyl-3-oxo-tridecanoyl-ACP:NADP+ oxidoreductase (rxn05426_c0), EC 1.1.1.0
   NADPH + H+ + 12-methyl-3-oxo-tridecanoyl-ACP <-> NADP + 12-methyl-3-hydroxy-tridecanoyl-ACP  (cytosol)
   Genes: NT26_RS11915 and NT26_RS01680 and NT26_RS19925 and NT26_RS10740 and NT26_RS05420 and NT26_RS17945 and NT26_RS00290 and NT26_RS19520 and NT26_RS18810 and NT26_RS00880 and NT26_RS13335 and NT26_RS17650 and NT26_RS00870 and NT26_RS02930 and NT26_RS03400 and NT26_RS14660 and NT26_RS11500

160. 6-methyl-trans-hept-2-enoyl-ACP:NAD+ oxidoreductase (A-specific) (rxn05446_c0), EC 1.3.1.0
   NADH + H+ + 6-methyl-trans-hept-2-enoyl-ACP -> NAD + 6-methyl-heptanoyl-ACP  (cytosol)
   Genes: NT26_RS02450 and NT26_RS18880

161. 6-methyl-heptanoyl-ACP:malonyl-[acyl-carrier-protein] C-acyltransferase (decarboxylating) (rxn05417_c0), EC 2.3.1.0
   Malonyl-acyl-carrierprotein- + 6-methyl-heptanoyl-ACP -> CO2 + ACP + 8-methyl-3-oxo-nonanoyl-ACP  (cytosol)
   Genes: NT26_RS02835 and NT26_RS09495 and NT26_RS09490 and NT26_RS05430 and NT26_RS05810

162. 8-methyl-3-oxo-nonanoyl-ACP:NADP+ oxidoreductase (rxn05418_c0), EC 1.1.1.0
   NADPH + H+ + 8-methyl-3-oxo-nonanoyl-ACP <-> NADP + 8-methyl-3-hydroxy-nonanoyl-ACP  (cytosol)
   Genes: NT26_RS11915 and NT26_RS01680 and NT26_RS19925 and NT26_RS10740 and NT26_RS05420 and NT26_RS17945 and NT26_RS00290 and NT26_RS19520 and NT26_RS18810 and NT26_RS13335 and NT26_RS00880 and NT26_RS17650 and NT26_RS00870 and NT26_RS02930 and NT26_RS03400 and NT26_RS14660 and NT26_RS11500

163. guanylate kinase (GMP:dATP) (rxn09562_c0)
   H+ + dATP + GMP <-> GDP + dADP  (cytosol)
   Genes: NT26_RS19370 and NT26_RS05445

164. RNA transcription (rxn13784_c0)
   -> RNA transcription  (cytosol)
   Genes: NT26_RS07230 and NT26_RS19190 and NT26_RS16940 and NT26_RS11270 and NT26_RS05140 and NT26_RS07070 and NT26_RS00265 and NT26_RS07065 and NT26_RS10900

165. Ferrocytochrome-c:oxygen oxidoreductase (rxn00058_c0), EC 1.7.2.1, 1.9.3.1
   O2 + 4 H+ + 4 Cytochrome c2+ <-> 2 H2O + 4 Cytochrome c3+  (cytosol)
   Genes: (NT26_RS13950 and NT26_RS02485 and NT26_RS17575) or NT26_RS09450 or NT26_RS13250 or (NT26_RS13945 and NT26_RS02490 and NT26_RS17580) or NT26_RS09455 or NT26_RS09460 or NT26_RS09465 or (NT26_RS02510 and NT26_RS17580 and NT26_RS13945)

166. aldehyde dehydrogenase (aminoacetaldehyde, NAD) (rxn05735_c0)
   H2O + NAD + Aminoacetaldehyde -> NADH + Glycine + 2 H+  (cytosol)
   Genes: NT26_RS02990 and NT26_RS12285 and NT26_RS07970 and NT26_RS11730 and NT26_RS00775 and NT26_RS02970 and NT26_RS10485

167. aminopeptidase (rxn12643_c0), EC 3.4.13.18
   H2O + Ala-Leu -> L-Alanine + L-Leucine  (cytosol)
   Genes: (NT26_RS09700 and NT26_RS11620) or NT26_RS05480 or NT26_RS04510 or NT26_RS19905

168. FACOAL170(anteiso) (rxn05251_c0), EC 6.2.1.3
   ATP + CoA + fa12 -> PPi + AMP + fa12coa  (cytosol)
   Genes: NT26_RS10735 and NT26_RS00320 and NT26_RS18010 and NT26_RS15230 and NT26_RS00340 and NT26_RS02765 and NT26_RS15915

169. 2-octaprenyl-6-methoxyphenol hydroxylase (rxn12224_c0)
   O2 + 2-Octaprenyl-6-methoxyphenol -> H2O + 2-Octaprenyl-6-methoxy-1,4-benzoquinone  (cytosol)
   Genes: NT26_RS08750

170. Protein biosynthesis (rxn13782_c0)
   -> Protein biosynthesis  (cytosol)
   Genes: NT26_RS07495 and NT26_RS12955 and NT26_RS02215 and NT26_RS07170 and NT26_RS20125 and NT26_RS20130 and NT26_RS07130 and NT26_RS20135 and NT26_RS07050 and NT26_RS00270 and NT26_RS07195 and NT26_RS07165 and NT26_RS12695 and NT26_RS07175 and NT26_RS07155 and NT26_RS12885 and NT26_RS17175 and NT26_RS13525 and NT26_RS06325 and NT26_RS20120 and NT26_RS02240 and NT26_RS18855 and NT26_RS08390 and NT26_RS07180 and NT26_RS07525 and NT26_RS13215 and NT26_RS07235 and NT26_RS16930 and NT26_RS07055 and NT26_RS07570 and NT26_RS15120 and NT26_RS16955 and NT26_RS06220 and NT26_RS18200 and NT26_RS16355 and NT26_RS07140 and NT26_RS20425 and NT26_RS05385 and NT26_RS05650 and NT26_RS00100 and NT26_RS07650 and NT26_RS07085 and NT26_RS07160 and NT26_RS07120 and NT26_RS07105 and NT26_RS00205 and NT26_RS07135 and NT26_RS08905 and NT26_RS07220 and NT26_RS13520 and NT26_RS01975 and NT26_RS07125 and NT26_RS07115 and NT26_RS07150 and NT26_RS06320 and NT26_RS07145 and NT26_RS07225 and NT26_RS07200 and NT26_RS06340 and NT26_RS05975 and NT26_RS02020 and NT26_RS05400 and NT26_RS08570 and NT26_RS07060 and NT26_RS05395 and NT26_RS15115 and NT26_RS09065 and NT26_RS09715 and NT26_RS07190 and NT26_RS05970 and NT26_RS07090 and NT26_RS07110 and NT26_RS07185 and NT26_RS07205

171. Adenosine 3',5'-bisphosphate 3'-phosphohydrolase (rxn00137_c0), EC 3.1.3.7
   H2O + Adenosine 3-5-bisphosphate -> Phosphate + AMP  (cytosol)
   Genes: NT26_RS06475

172. citrate oxaloacetate-lyase (forming acetate from the pro-S carboxymethyl group of citrate) (rxn00265_c0), EC 4.1.3.6
   Citrate <-> Acetate + Oxaloacetate  (cytosol)
   Genes: NT26_RS03495 and NT26_RS19575

173. 2-Acetolactate methylmutase (rxn02187_c0), EC 5.4.99.3
   ALCTT <-> 2-Oxo-3-hydroxyisovalerate  (cytosol)
   Genes: NT26_RS09990

174. 3-Oxooctodecanoyl-ACP:malonyl-[acyl-carrier-protein] C-acyltransferase (decarboxylating) (rxn05460_c0), EC 2.3.1.0
   hexadecanoyl-acp + Malonyl-acyl-carrierprotein- -> CO2 + ACP + 3-Oxooctodecanoyl-ACP  (cytosol)
   Genes: NT26_RS02835 and NT26_RS09495 and NT26_RS09490 and NT26_RS05430 and NT26_RS05810

175. 3-Hydroxyoctodecanoyl-ACP:NADP+ oxidoreductase (rxn05461_c0), EC 1.1.1.0
   NADPH + H+ + 3-Oxooctodecanoyl-ACP <-> NADP + 3-Hydroxyoctodecanoyl-ACP  (cytosol)
   Genes: NT26_RS11915 and NT26_RS01680 and NT26_RS19925 and NT26_RS10740 and NT26_RS05420 and NT26_RS17945 and NT26_RS00290 and NT26_RS19520 and NT26_RS18810 and NT26_RS13335 and NT26_RS00880 and NT26_RS17650 and NT26_RS00870 and NT26_RS02930 and NT26_RS03400 and NT26_RS14660 and NT26_RS11500

176. rxn04132 (rxn04132_c0)
   H2O + 5-Hydroxyisourate -> CO2 + H+ + (R)-Allantoin  (cytosol)

177. D-glucose aldose-ketose-isomerase (rxn00223_c0), EC 5.3.1.5
   D-Glucose <-> D-Fructose  (cytosol)
   Genes: NT26_RS13480

178. ATP:D-fructose 6-phosphotransferase (rxn00547_c0), EC 2.7.1.1, 2.7.1.4
   ATP + D-Fructose <-> ADP + H+ + D-fructose-6-phosphate  (cytosol)
   Genes: NT26_RS00310 and NT26_RS19260

179. D-mannose-6-phosphate aldose-ketose-isomerase (rxn00559_c0), EC 5.3.1.8
   D-mannose-6-phosphate <-> D-fructose-6-phosphate  (cytosol)
   Genes: NT26_RS14590

180. diphosphate:D-fructose-6-phosphate 1-phosphotransferase (rxn00551_c0), EC 2.7.1.90
   PPi + D-fructose-6-phosphate <-> Phosphate + H+ + D-fructose-1,6-bisphosphate  (cytosol)
   Genes: NT26_RS10370

181. D-glucose-6-phosphate aldose-ketose-isomerase (rxn00558_c0), EC 5.3.1.9
   D-glucose-6-phosphate <-> D-fructose-6-phosphate  (cytosol)
   Genes: NT26_RS00315

182. ATP:5-dehydro-2-deoxy-D-gluconate 6-phosphotransferase (rxn03932_c0)
   ATP + DKH <-> ADP + H+ + DKHP  (cytosol)
   Genes: NT26_RS15490 and NT26_RS15475

183. FACOAL140(ISO) (rxn05247_c0), EC 6.2.1.3
   ATP + CoA + fa1 -> PPi + AMP + fa1coa  (cytosol)
   Genes: NT26_RS10735 and NT26_RS00320 and NT26_RS18010 and NT26_RS15230 and NT26_RS00340 and NT26_RS02765 and NT26_RS15915

184. 4-methyl-trans-pent-2-enoyl-ACP:NAD+ oxidoreductase (A-specific) (rxn05445_c0), EC 1.3.1.0
   NADH + H+ + 4-methyl-trans-pent-2-enoyl-ACP -> NAD + 4-methyl-pentanoyl-ACP  (cytosol)
   Genes: NT26_RS02450 and NT26_RS18880

185. 4-methyl-pentanoyl-ACP:malonyl-[acyl-carrier-protein] C-acyltransferase (decarboxylating) (rxn05413_c0), EC 2.3.1.0
   Malonyl-acyl-carrierprotein- + 4-methyl-pentanoyl-ACP -> CO2 + ACP + 6-methyl-3-oxo-heptanoyl-ACP  (cytosol)
   Genes: NT26_RS02835 and NT26_RS09495 and NT26_RS09490 and NT26_RS05430 and NT26_RS05810

186. 6-methyl-3-oxo-heptanoyl-ACP:NADP+ oxidoreductase (rxn05414_c0), EC 1.1.1.0
   NADPH + H+ + 6-methyl-3-oxo-heptanoyl-ACP <-> NADP + 6-methyl-3-hydroxy-heptanoyl-ACP  (cytosol)
   Genes: NT26_RS11915 and NT26_RS01680 and NT26_RS19925 and NT26_RS10740 and NT26_RS05420 and NT26_RS17945 and NT26_RS00290 and NT26_RS19520 and NT26_RS13335 and NT26_RS00880 and NT26_RS18810 and NT26_RS00870 and NT26_RS17650 and NT26_RS02930 and NT26_RS03400 and NT26_RS14660 and NT26_RS11500

187. 12-methyl-trans-tridec-2-enoyl-ACP:NAD+ oxidoreductase (A-specific) (rxn05449_c0), EC 1.3.1.0
   NADH + H+ + 12-methyl-trans-tridec-2-enoyl-ACP -> NAD + 12-methyl-tridecanoyl-ACP  (cytosol)
   Genes: NT26_RS02450 and NT26_RS18880

188. 12-methyl-tridecanoyl-ACP:malonyl-[acyl-carrier-protein] C-acyltransferase (decarboxylating) (rxn05429_c0), EC 2.3.1.0
   Malonyl-acyl-carrierprotein- + 12-methyl-tridecanoyl-ACP -> CO2 + ACP + 14-methyl-3-oxo-pentadecanoyl-ACP  (cytosol)
   Genes: NT26_RS02835 and NT26_RS09495 and NT26_RS09490 and NT26_RS05430 and NT26_RS05810

189. 14-methyl-3-oxo-pentadecanoyl-ACP:NADP+ oxidoreductase (rxn05430_c0), EC 1.1.1.0
   NADPH + H+ + 14-methyl-3-oxo-pentadecanoyl-ACP <-> NADP + 14-methyl-3-hydroxy-pentadecanoyl-ACP  (cytosol)
   Genes: NT26_RS11915 and NT26_RS01680 and NT26_RS19925 and NT26_RS10740 and NT26_RS05420 and NT26_RS17945 and NT26_RS00290 and NT26_RS19520 and NT26_RS18810 and NT26_RS13335 and NT26_RS00880 and NT26_RS17650 and NT26_RS00870 and NT26_RS02930 and NT26_RS03400 and NT26_RS14660 and NT26_RS11500

190. peptide-methionine:thioredoxin-disulfide S-oxidoreductase (rxn07438_c0), EC 1.8.4.12
   H2O + trdox + Peptide-L-methionine <-> trdrd + Peptide-L-methionine (R)-S-oxide  (cytosol)
   Genes: NT26_RS04040

191. glycerol-3-phosphate: acyl-coa acyltransferase (16:0) (rxn10202_c0), EC 2.3.1.15
   H+ + Glycerol-3-phosphate + Palmitoyl-CoA -> CoA + 1-hexadecanoyl-sn-glycerol 3-phosphate  (cytosol)
   Genes: NT26_RS05805 and NT26_RS06260

192. palmitoyl-1-acylglycerol-3-phosphate O-acyltransferase (rxn10211_c0), EC 2.3.1.51
   Palmitoyl-CoA + 1-hexadecanoyl-sn-glycerol 3-phosphate -> CoA + 1,2-dihexadecanoyl-sn-glycerol 3-phosphate  (cytosol)
   Genes: NT26_RS02825 and NT26_RS00130 and NT26_RS16300

193. 4a-hydroxytetrahydrobiopterin hydro-lyase (rxn03236_c0), EC 4.2.1.96
   4a-Hydroxytetrahydrobiopterin <-> H2O + Dihydrobiopterin  (cytosol)
   Genes: NT26_RS16810

194. FACOAL170(ISO) (rxn05252_c0), EC 6.2.1.3
   ATP + CoA + fa11 -> PPi + AMP + fa11coa  (cytosol)
   Genes: NT26_RS10735 and NT26_RS18010 and NT26_RS00320 and NT26_RS15230 and NT26_RS00340 and NT26_RS02765 and NT26_RS15915

195. FACOAL150(ISO) (rxn05249_c0), EC 6.2.1.3
   ATP + CoA + fa3 -> PPi + AMP + fa3coa  (cytosol)
   Genes: NT26_RS10735 and NT26_RS18010 and NT26_RS15230 and NT26_RS00320 and NT26_RS02765 and NT26_RS15915 and NT26_RS00340

196. Dihydrolipoamide:NAD+ oxidoreductase (rxn01241_c0), EC 1.8.1.4
   NAD + Dihydrolipoamide <-> NADH + H+ + Lipoamide  (cytosol)
   Genes: NT26_RS12380 or NT26_RS16585 or NT26_RS07770

197. 8-methyl-trans-non-2-enoyl-ACP:NAD+ oxidoreductase (A-specific) (rxn05447_c0), EC 1.3.1.0
   NADH + H+ + 8-methyl-trans-non-2-enoyl-ACP -> NAD + 8-methyl-nonanoyl-ACP  (cytosol)
   Genes: NT26_RS02450 and NT26_RS18880

198. 8-methyl-nonanoyl-ACP:malonyl-[acyl-carrier-protein] C-acyltransferase (decarboxylating) (rxn05421_c0), EC 2.3.1.0
   Malonyl-acyl-carrierprotein- + 8-methyl-nonanoyl-ACP -> CO2 + ACP + 10-methyl-3-oxo-undecanoyl-ACP  (cytosol)
   Genes: NT26_RS02835 and NT26_RS09495 and NT26_RS09490 and NT26_RS05430 and NT26_RS05810

199. 10-methyl-3-oxo-undecanoyl-ACP:NADP+ oxidoreductase (rxn05422_c0), EC 1.1.1.0
   NADPH + H+ + 10-methyl-3-oxo-undecanoyl-ACP <-> NADP + 10-methyl-3-hydroxy-undecanoyl-ACP  (cytosol)
   Genes: NT26_RS11915 and NT26_RS01680 and NT26_RS19925 and NT26_RS10740 and NT26_RS05420 and NT26_RS17945 and NT26_RS00290 and NT26_RS19520 and NT26_RS13335 and NT26_RS18810 and NT26_RS00880 and NT26_RS00870 and NT26_RS17650 and NT26_RS02930 and NT26_RS03400 and NT26_RS14660 and NT26_RS11500

200. 1,4-alpha-glucan-branching enzyme (rxn05740_c0)
   Phosphate + Glycogen <-> Glucose-1-phosphate + glycogen(n-1)  (cytosol)
   Genes: NT26_RS13145

201. rxn00847 (rxn00847_c0), EC 1.1.99.8
   Pyrroloquinoline-quinone + Methanol -> Formaldehyde + PQQH2  (cytosol)
   Genes: NT26_RS15565

202. rxn04133 (rxn04133_c0)
   H2O + 5-Hydroxyisourate -> CO2 + H+ + Allantoin  (cytosol)

203. Acetamide amidohydrolase (rxn00231_c0), EC 3.5.1.4
   H2O + Acetamide -> NH3 + Acetate  (cytosol)
   Genes: NT26_RS14420 and NT26_RS16110

204. protein-dithiol:NADP+ oxidoreductase (rxn06526_c0), EC 1.8.1.8
   NADP + Protein dithiol <-> NADPH + H+ + Protein disulfide  (cytosol)
   Genes: NT26_RS11710 and NT26_RS14540

205. Cystathionine L-homocysteine-lyase (deaminating) (rxn00950_c0), EC 4.4.1.8
   H2O + Cystathionine -> NH3 + Pyruvate + Homocysteine  (cytosol)
   Genes: NT26_RS09830

206. 2-Acetolactate pyruvate-lyase (carboxylating) (rxn02185_c0), EC 2.2.1.6
   TPP + ALCTT <-> Pyruvate + 2-Hydroxyethyl-ThPP  (cytosol)
   Genes: NT26_RS10055 and NT26_RS10050

207. (S)-2-Aceto-2-hydroxybutanoate pyruvate-lyase (carboxylating) (rxn03194_c0), EC 2.2.1.6
   2-Oxobutyrate + 2-Hydroxyethyl-ThPP <-> TPP + 2-Aceto-2-hydroxybutanoate  (cytosol)
   Genes: NT26_RS10050 and NT26_RS10055

208. trans-Octodec-2-enoyl-ACP:NAD+ oxidoreductase (A-specific) (rxn05464_c0), EC 1.3.1.0
   NADH + H+ + trans-Octodec-2-enoyl-ACP -> NAD + Octodecanoyl-ACP  (cytosol)
   Genes: NT26_RS02450 and NT26_RS18880

209. 2-Methylpropanoyl-CoA:oxygen 2,3-oxidoreductase (rxn01923_c0), EC 1.3.99.2
   O2 + 2 Isobutyryl-CoA -> 2 H2O + 2 Methacrylyl-CoA  (cytosol)
   Genes: NT26_RS00815 and NT26_RS03475 and NT26_RS19005

210. 4-hydroxy-benzyl-alcohol dehydrogenase (rxn12239_c0)
   NAD + 4-Hydroxy-benzylalcohol -> NADH + H+ + p-Hydroxybenzaldehyde  (cytosol)

211. menaquinone biosynthesis protein-related (rxn04675_c0), EC 2.5.1.64, 4.1.1.71, 4.1.3.-
   2-Oxoglutarate + H+ + Isochorismate -> CO2 + Pyruvate + SHCHC  (cytosol)

212. rxn12008 (rxn12008_c0), EC 2.5.1.-
   Isopentenyldiphosphate + all-trans-Heptaprenyl diphosphate -> PPi + H+ + Farnesylfarnesylgeraniol  (cytosol)

213. S-Adenosyl-L-methionine hydrolase (rxn00125_c0), EC 3.3.1.2
   H+ + 5-Methylthioadenosine + L-Homoserine -> H2O + S-Adenosyl-L-methionine  (cytosol)